A KEGG organism pathway
Organism: Capnocytophaga cynodegmi (Prokaryotes > Bacteria > Bacteroidota > Capnocytophaga)
Genes are placed on KEGG's reference pathway by orthology. The organism may not use every step.

## Reaction sequence 1 (genes listed for only part of it)
1) Chorismate <=> Isochorismate (R01717, EC 5.4.4.2). Catalysed by isochorismate synthase: CGC48_11270.
2) Isochorismate => 2-Succinyl-5-enolpyruvyl-6-hydroxy-3-cyclohexene-1-carboxylate. Isochorismate + 2-Oxoglutarate <=> 2-Succinyl-5-enolpyruvyl-6-hydroxy-3-cyclohexene-1-carboxylate + CO2 (R08165, EC 2.2.1.9). Catalysed by 2-succinyl-5-enolpyruvyl-6-hydroxy-3-cyclohexene-1-carboxylate synthase: CGC48_09960.
3) 2-Succinyl-5-enolpyruvyl-6-hydroxy-3-cyclohexene-1-carboxylate => (1R,6R)-6-Hydroxy-2-succinylcyclohexa-2,4-diene-1-carboxylate. Reaction R08166. No gene is listed for this step.
4) (1R,6R)-6-Hydroxy-2-succinylcyclohexa-2,4-diene-1-carboxylate => 2-Succinylbenzoate. Reaction R04031. No gene is listed for this step.
5) 2-Succinylbenzoate => 2-Succinylbenzoyl-CoA. ATP + 2-Succinylbenzoate + CoA <=> AMP + Diphosphate + 2-Succinylbenzoyl-CoA (R04030, EC 6.2.1.26). Catalysed by o-succinylbenzoate---CoA ligase: CGC48_00655.
6) 2-Succinylbenzoyl-CoA <=> 1,4-Dihydroxy-2-naphthoyl-CoA. 2-Succinylbenzoyl-CoA <=> 1,4-Dihydroxy-2-naphthoyl-CoA + H2O (R07263, EC 4.1.3.36). Catalysed by naphthoate synthase: CGC48_04615.
7) 1,4-Dihydroxy-2-naphthoyl-CoA => 1,4-Dihydroxy-2-naphthoate. 1,4-Dihydroxy-2-naphthoyl-CoA + H2O <=> 1,4-Dihydroxy-2-naphthoate + CoA (R07262, EC 3.1.2.28). Catalysed by 1,4-dihydroxy-2-naphthoyl-CoA hydrolase: CGC48_11275.
8) 1,4-Dihydroxy-2-naphthoate + all-trans-Polyprenyl diphosphate => Demethylmenaquinol. all-trans-Polyprenyl diphosphate + 1,4-Dihydroxy-2-naphthoate <=> Demethylmenaquinol + Diphosphate + CO2 (R10757, EC 2.5.1.74). Catalysed by 1,4-dihydroxy-2-naphthoate polyprenyltransferase: CGC48_07490.
9) Demethylmenaquinol => Menaquinol. Demethylmenaquinol + S-Adenosyl-L-methionine <=> Menaquinol + S-Adenosyl-L-homocysteine (R09736, EC 2.1.1.163). Catalysed by demethylmenaquinone methyltransferase / 2-methoxy-6-polyprenyl-1,4-benzoquinol methylase: CGC48_08865.

## Further reactions
2-Methoxy-6-all-trans-polyprenyl-1,4-benzoquinol => 5-Methoxy-2-methyl-3-(all-trans-polyprenyl)benzene-1,4-diol. S-Adenosyl-L-methionine + 2-Methoxy-6-all-trans-polyprenyl-1,4-benzoquinol <=> S-Adenosyl-L-homocysteine + 5-Methoxy-2-methyl-3-(all-trans-polyprenyl)benzene-1,4-diol (R09737, EC 2.1.1.201). Catalysed by demethylmenaquinone methyltransferase / 2-methoxy-6-polyprenyl-1,4-benzoquinol methylase: CGC48_08865.
2-Polyprenyl-6-methoxy-1,4-benzoquinone + S-Adenosyl-L-methionine <=> 2-Polyprenyl-3-methyl-6-methoxy-1,4-benzoquinone + S-Adenosyl-L-homocysteine (R08774). Catalysed by demethylmenaquinone methyltransferase / 2-methoxy-6-polyprenyl-1,4-benzoquinol methylase: CGC48_08865.

## Compounds on the reference map, across all species
L-Tyrosine; 4-Hydroxybenzoate; p-Coumaroyl-CoA; Chorismate; Geranyl diphosphate; Geranylgeranyl diphosphate; Ubiquinol; trans-Cinnamate; Homogentisate; 4-Coumarate; Menaquinone; Isochorismate; 3-(4-Hydroxyphenyl)pyruvate; Phylloquinone; alpha-Tocopherol; gamma-Tocopherol; 2-Succinylbenzoate; 4-Hydroxybenzoyl-CoA; 2-Succinylbenzoyl-CoA; Phylloquinol; 1,4-Dihydroxy-2-naphthoate; (R)-3-(4-Hydroxyphenyl)lactate; 4-(beta-D-Glucosyloxy)benzoate; all-trans-Nonaprenyl diphosphate; Phytyl diphosphate; 2-Polyprenylphenol; (1R,6R)-6-Hydroxy-2-succinylcyclohexa-2,4-diene-1-carboxylate; Menaquinol; all-trans-Polyprenyl diphosphate; 4-Hydroxy-3-polyprenylbenzoate; Vitamin K1 epoxide; Spirodilactone; Geranylhydroquinone; 2-Phytyl-1,4-naphthoquinone; delta-Tocopherol; beta-Tocopherol; alpha-Tocotrienol; beta-Tocotrienol; gamma-Tocotrienol; delta-Tocotrienol; 1,4-Dihydroxy-2-naphthoyl-CoA; 2-Methyl-6-phytylquinol; 2,3-Dimethyl-5-phytylquinol; 2-Succinyl-5-enolpyruvyl-6-hydroxy-3-cyclohexene-1-carboxylate; Plastoquinol-9; Futalosine; Dehypoxanthine futalosine; Cyclic dehypoxanthine futalosine; 1,4-Dihydroxy-6-naphthoate; Shikonin; 2-Polyprenyl-6-hydroxyphenol; 2-Polyprenyl-6-methoxyphenol; 3,4-Dihydroxy-5-polyprenylbenzoate; 3-Methoxy-4-hydroxy-5-polyprenylbenzoate; 2-Methyl-6-solanyl-1,4-benzoquinol; Geranyl-hydroxybenzoate; 3''-Hydroxy-geranylhydroquinone; Deoxyshikonin; Dihydroechinofuran; Dihydroshikonofuran; Demethylmenaquinol; 2-Methoxy-6-all-trans-polyprenyl-1,4-benzoquinol; 5-Methoxy-2-methyl-3-(all-trans-polyprenyl)benzene-1,4-diol; 2,3-Epoxymenaquinone; 6-Geranylgeranyl-2-methylbenzene-1,4-diol; 6-Geranylgeranyl-2,3-dimethylbenzene-1,4-diol; 3-[(1-Carboxyvinyl)oxy]benzoate; 6-Amino-6-deoxyfutalosine; Demethylphylloquinol; 3-Demethylubiquinol; 2-Carboxy-1,4-naphthoquinone

This pathway is Ubiquinone and other terpenoid-quinone biosynthesis - Capnocytophaga cynodegmi.
KEGG pathway ccyn00130
Class: Metabolism > Metabolism of cofactors and vitamins

Ubiquinone (UQ), also called coenzyme Q, and plastoquinone (PQ) are electron carriers in oxidative phosphorylation and photosynthesis, respectively. The quinoid nucleus of ubiquinone is derived from the shikimate pathway; 4-hydroxybenzoate is directly formed from chorismate in bacteria, while it can be formed from either chorismate or tyrosine in yeast. The following biosynthesis of terpenoid moiety involves reactions of prenylation, decarboxylation, and three hydroxylations alternating with three methylations. The order of these reactions are somewhat different between bacteria and yeast. Phylloquinone (vitamin K1), menaquinone (vitamin K2), and tocopherol (vitamin E) are fat-soluble vitamins. Phylloquinone is a compound present in all photosynthetic plants serving as a cofactor for photosystem I-mediated electron transport. Menaquinone is an obligatory component of the electron-transfer pathway in bacteria.

## Related pathways
Oxidative phosphorylation; Phenylalanine, tyrosine and tryptophan biosynthesis; Terpenoid backbone biosynthesis
